Pyruvate fermentation to lactate in Halobacillus halophilus DSM 2266

Class: Fermentation. Proteins placed by automatic annotation (unreviewed entries).

Sub-pathway: (S)-lactate from pyruvate
Step 1 of 1: L-lactate dehydrogenase (EC 1.1.1.27). Genes: ldh1 (HBHAL_3524, I0JNZ9), ldh2 (HBHAL_4261, I0JR33)
  (S)-lactate + NAD(+) = pyruvate + NADH + H(+) [RHEA:23444]
